1,6-anhydro-N-acetylmuramate degradation in Kosmotoga olearia TBF 19.5.1

Class: Amino-sugar metabolism. Proteins placed by automatic annotation (unreviewed entries).

Member: anhydro-N-acetylmuramic acid kinase (EC 2.7.1.170). Genes: anmK (Kole_0880, C5CGK7)
  1,6-anhydro-N-acetyl-beta-muramate + ATP + H2O = N-acetyl-D-muramate 6-phosphate + ADP + H(+) [RHEA:24952]
